Glutamine biosynthesis in Cloacibacillus porcorum CL-84 T

Genome GCF_001701045.1 (Synergistota); 3 of 6 orthologous groups present.

- GdhA, Glutamate dehydrogenase (COG0334; EC 1.4.1.2;EC 1.4.1.4): BED41_RS15550 (WP_066748447.1, 425 aa)
  L-glutamate + NAD(+) + H2O = 2-oxoglutarate + NH4(+) + NADH + H(+); L-glutamate + NADP(+) + H2O = 2-oxoglutarate + NH4(+) + NADPH + H(+)
- GlnA, Glutamine synthetase (COG0174; EC 6.3.1.2): BED41_RS00805 (WP_066741835.1, 450 aa)
  L-glutamate + NH4(+) + ATP = L-glutamine + ADP + phosphate + H(+)
- GltD, NADPH-dependent glutamate synthase small chain (COG0493; EC 1.4.1.13): BED41_RS00925 (WP_066741911.1, 657 aa), BED41_RS05430 (WP_066743858.1, 1033 aa), BED41_RS08650 (WP_066744900.1, 1013 aa), BED41_RS08820 (WP_066744966.1, 470 aa), BED41_RS11730 (WP_066746464.1, 806 aa), BED41_RS14010 (WP_066747653.1, 824 aa)
  2 L-glutamate + NADP(+) = L-glutamine + 2-oxoglutarate + NADPH + H(+)
Not found in this genome: GltB1 (COG0067), GltB2 (COG0069), GltB3 (COG0070)
